Methylamine degradation in Chitinophaga oryziterrae

Class: One-carbon metabolism. Proteins placed by automatic annotation (unreviewed entries).

Other members. Genes: GO495_15410 (A0A6N8JBZ8)
